Organism: Rhizobium azibense. Proteins placed by automatic annotation (unreviewed entries).

Member: glucuronate isomerase (EC 5.3.1.12). Genes: EV130_104533 (A0A4V2VC01)
  D-glucuronate = D-fructuronate [RHEA:13049]
Member: mannonate dehydratase (EC 4.2.1.8). Genes: EV130_106325 (A0A4R3QWG3), uxuA (EV130_101239, A0A4R3RZY4)
  D-mannonate = 2-dehydro-3-deoxy-D-gluconate + H2O [RHEA:20097]

Pathway: pentose and glucuronate interconversion (carbohydrate metabolism) in Rhizobium azibense.
